One subsystem of Gut microbiome atlas model msp_1267, a genome-scale metabolic model of unclassified Ruminococcaceae (metagenomic species pangenome msp_1267): 3 reactions.
The model file names no subsystems; reactions are grouped by the subsystem or pathway that their identifiers have in BiGG, VMH, KEGG or MetaCyc, so a group may be only a fragment of its pathway.

- HMG-CoA <-> Acetyl-CoA + Acetoacetate in the cytosol. (S)-3-Hydroxy-3-methylglutaryl-CoA acetoacetate-lyase (EC 4.1.3.4), no gene assigned.
- Succinyl-CoA + Acetoacetate <-> Succinate + Acetoacetyl-CoA in the cytosol. Succinyl-CoA:3-oxo-acid CoA-transferase (EC 2.8.3.5), no gene assigned.
- NAD + (R)-3-Hydroxybutanoate <-> NADH + H+ + Acetoacetate in the cytosol. (R)-3-Hydroxybutanoate:NAD+ oxidoreductase (EC 1.1.1.30), no gene assigned.

Subsystem: Synthesis and degradation of ketone bodies